Organism: Calamus simplicifolius
Source: MapMan bin assignment (PLAZA 5.0)

Genes assigned to this bin (1):
- CALSI_Maker00041466

MapMan bin: Cytoskeleton organisation > microtubular network > microtubule Tubulin heterodimer formation > gamma-Tubulin Ring Complex (gamma-TuRC) > regulatory component GCP-WD/NEDD1
Identifier: 20.1.2.1.7
Parent bin: Cytoskeleton organisation > microtubular network > microtubule Tubulin heterodimer formation > gamma-Tubulin Ring Complex (gamma-TuRC)
